Taurine and hypotaurine metabolism in Neisseria brasiliensis
Subsystem of 2666100.4 (emmamglass/ProbioticsAndWomensHealth), a genome-scale metabolic model of Neisseria brasiliensis. It holds 3 reactions and 4 genes.
The model file names no subsystems; reactions are grouped by the subsystem or pathway that their identifiers have in BiGG, VMH, KEGG or MetaCyc, so a group may be only a fragment of its pathway.
The model names genes by KEGG entries, such as nbl:GJV52_01800. These are probably homologs, not this organism's own genes.

- Phosphate + Acetyl-CoA <-> Acetylphosphate + CoA in the cytosol. Acetyl-Coa:Phosphate Acetyltransferase (EC 2.3.1.8), encoded by nbl:GJV52_01800.
- ATP + Acetate <-> ADP + Acetylphosphate in the cytosol. Acetate Kinase (Ec:2.7.2.1) (EC 2.7.2.15), encoded by nbl:GJV52_01405 or achr:C2U31_11105.
- Taurine + (5-L-Glutamyl)-peptide <-> 5-Glutamyl-taurine + Peptide in the cytosol. (5-L-Glutamyl)-Peptide:Taurine 5-Glutamyltransferase (EC 2.3.2.2), encoded by nbl:GJV52_05655.

Genes: nbl:GJV52_01800, nbl:GJV52_01405, achr:C2U31_11105, nbl:GJV52_05655